MapMan bin: Cellular respiration > oxidative phosphorylation > NADH dehydrogenase complex > non-core modules > beta subcomplex > component NDUFB8/ASHI
Species: Zea mays
Database: MapMan bin assignment (MapMan store resource 537)
Identifier: 2.4.1.4.2.7
Parent bin: Cellular respiration > oxidative phosphorylation > NADH dehydrogenase complex > non-core modules > beta subcomplex

Genes assigned to this bin (2):
- LOC100274725 (NADH dehydrogenase [ubiquinone] 1 beta subcomplex subunit 8 mitochondrial)
- LOC100192676 (uncharacterized LOC100192676)
